# Carbohydrate metabolism > mannose metabolism > phosphomannose isomerase (PMI)

Organism: Anthoceros agrestis
Source: MapMan bin assignment (PLAZA 5.0)

Genes assigned to this bin (1):
- AagrBONN_evm.TU.Sc2ySwM_228.5697

Identifier: 3.6.1
Parent bin: Carbohydrate metabolism > mannose metabolism
